DNA replication in Pseudomonas flexibilis

Class: Genetic information processing. Proteins placed by automatic annotation (unreviewed entries).

Member: ribonucleoside-diphosphate reductase (EC 1.17.4.1). Genes: PT85_04165 (A0A0B3BLH0), PT85_04160 (A0A0B3C142)
  a 2'-deoxyribonucleoside 5'-diphosphate + [thioredoxin]-disulfide + H2O = a ribonucleoside 5'-diphosphate + [thioredoxin]-dithiol [RHEA:23252]
